L-arginine biosynthesis in Bifidobacterium olomucense

Class: Amino-acid biosynthesis. Proteins placed by automatic annotation (unreviewed entries).

Sub-pathway: N(2)-acetyl-L-ornithine from L-glutamate
Step 1 of 4: amino-acid N-acetyltransferase (EC 2.3.1.1); glutamate N-acetyltransferase (EC 2.3.1.35). Genes: argJ (G1C97_1260, A0A7Y0HVI6)
  L-glutamate + acetyl-CoA = N-acetyl-L-glutamate + CoA + H(+) [RHEA:24292]
  N(2)-acetyl-L-ornithine + L-glutamate = N-acetyl-L-glutamate + L-ornithine [RHEA:15349]
Step 2 of 4: acetylglutamate kinase (EC 2.7.2.8). Genes: argB (G1C97_1259, A0A7Y0EXQ4)
  N-acetyl-L-glutamate + ATP = N-acetyl-L-glutamyl 5-phosphate + ADP [RHEA:14629]
Step 3 of 4: N-acetyl-gamma-glutamyl-phosphate reductase (EC 1.2.1.38). Genes: argC (G1C97_1261, A0A7Y0HWG8)
  N-acetyl-L-glutamate 5-semialdehyde + phosphate + NADP(+) = N-acetyl-L-glutamyl 5-phosphate + NADPH + H(+) [RHEA:21588]
Step 4 of 4: acetylornithine transaminase (EC 2.6.1.11). Genes: argD (G1C97_1258, A0A7Y0EY79)
  N(2)-acetyl-L-ornithine + 2-oxoglutarate = N-acetyl-L-glutamate 5-semialdehyde + L-glutamate [RHEA:18049]

Sub-pathway: carbamoyl phosphate from bicarbonate
Step 1 of 1: carbamoyl-phosphate synthase (glutamine-hydrolyzing) (EC 6.3.5.5). Genes: carA (G1C97_0321, A0A7Y0EVW0)
  hydrogencarbonate + L-glutamine + 2 ATP + H2O = carbamoyl phosphate + L-glutamate + 2 ADP + phosphate + 2 H(+) [RHEA:18633]
  L-glutamine + H2O = L-glutamate + NH4(+) [RHEA:15889]
Step 1 of 1: carbamoyl-phosphate synthase (glutamine-hydrolyzing) (EC 6.3.5.5); carbamoyl-phosphate synthase (ammonia) (EC 6.3.4.16). Genes: carB (G1C97_0322, A0A7Y0EVX0)
  hydrogencarbonate + L-glutamine + 2 ATP + H2O = carbamoyl phosphate + L-glutamate + 2 ADP + phosphate + 2 H(+) [RHEA:18633]
  hydrogencarbonate + NH4(+) + 2 ATP = carbamoyl phosphate + 2 ADP + phosphate + 2 H(+) [RHEA:18029]

Sub-pathway: L-arginine from L-ornithine and carbamoyl phosphate
Step 2 of 3: argininosuccinate synthase (EC 6.3.4.5). Genes: argG (G1C97_1255, A0A7Y0EXN2)
  L-citrulline + L-aspartate + ATP = 2-(N(omega)-L-arginino)succinate + AMP + diphosphate + H(+) [RHEA:10932]
Step 3 of 3: argininosuccinate lyase (EC 4.3.2.1). Genes: argH (G1C97_1254, A0A7Y0EXQ6)
  2-(N(omega)-L-arginino)succinate = fumarate + L-arginine [RHEA:24020]

Not placed at a step:
Other members. Genes: argR (G1C97_1256, A0A7Y0EZL2)
